A KEGG organism pathway
Organism: Vibrio antiquarius (Prokaryotes > Bacteria > other Gammaproteobacteria > Vibrio)
Projected from a reference pathway through KEGG orthologs, so not all of it need apply to this organism.

Reactions
- Succinate semialdehyde => Succinate. Succinate semialdehyde + NAD+ + H2O <=> Succinate + NADH + H+ (R00713, EC 1.2.1.16). Catalysed by succinate-semialdehyde dehydrogenase / glutarate-semialdehyde dehydrogenase: VEA_002442.
- Succinate semialdehyde => Succinate. Succinate semialdehyde + NADP+ + H2O <=> Succinate + NADPH + H+ (R00714, EC 1.2.1.16, 1.2.1.79). Catalysed by succinate-semialdehyde dehydrogenase / glutarate-semialdehyde dehydrogenase: VEA_002442.
- L-Glutamate <=> Ammonia + 2-Oxoglutarate. L-Glutamate + NAD+ + H2O <=> 2-Oxoglutarate + Ammonia + NADH + H+ (R00243, EC 1.4.1.2). Catalysed by glutamate dehydrogenase: VEA_003435.
- L-Glutamate <=> Ammonia + 2-Oxoglutarate. L-Glutamate + NADP+ + H2O <=> 2-Oxoglutarate + Ammonia + NADPH + H+ (R00248, EC 1.4.1.13, 1.4.1.4). Catalysed by glutamate dehydrogenase (NADP+): VEA_000352; glutamate synthase (NADPH) large chain: VEA_004466, VEA_004468; glutamate synthase (NADPH) small chain: VEA_004467, VEA_004469.
- L-Glutamine + 2-Oxoglutarate => L-Glutamate. 2 L-Glutamate + NADP+ <=> L-Glutamine + 2-Oxoglutarate + NADPH + H+ (R00114, EC 1.4.1.13). Catalysed by glutamate synthase (NADPH) large chain: VEA_004466, VEA_004468; glutamate synthase (NADPH) small chain: VEA_004467, VEA_004469.
- L-Glutamate => L-Glutamine. ATP + L-Glutamate + Ammonia <=> ADP + Orthophosphate + L-Glutamine (R00253, EC 6.3.1.2). Catalysed by glutamine synthetase: VEA_001905.
- L-Glutamine => Ammonia + L-Glutamate. L-Glutamine + H2O <=> L-Glutamate + Ammonia (R00256, EC 3.5.1.2, 6.3.5.5). Catalysed by glutaminase: VEA_002449; carbamoyl-phosphate synthase large subunit: VEA_004478; carbamoyl-phosphate synthase small subunit: VEA_004479.
- L-Glutamine => Carbamoyl phosphate. 2 ATP + L-Glutamine + HCO3- + H2O <=> 2 ADP + Orthophosphate + L-Glutamate + Carbamoyl phosphate (R00575, EC 6.3.5.5). Catalysed by carbamoyl-phosphate synthase large subunit: VEA_004478; carbamoyl-phosphate synthase small subunit: VEA_004479.
- L-Glutamine => D-Glucosamine 6-phosphate. L-Glutamine + D-Fructose 6-phosphate <=> L-Glutamate + D-Glucosamine 6-phosphate (R00768, EC 2.6.1.16). Catalysed by glutamine---fructose-6-phosphate transaminase (isomerizing): VEA_001643.
- L-Glutamine => 5-Phosphoribosylamine. 5-Phosphoribosylamine + Diphosphate + L-Glutamate <=> L-Glutamine + 5-Phospho-alpha-D-ribose 1-diphosphate + H2O (R01072, EC 2.4.2.14). Catalysed by amidophosphoribosyltransferase: VEA_002879.
- (S)-1-Pyrroline-5-carboxylate <=> L-Glutamate. (S)-1-Pyrroline-5-carboxylate + NAD+ + 2 H2O <=> L-Glutamate + NADH + H+ (R00707, EC 1.2.1.88). Catalysed by RHH-type transcriptional regulator, proline utilization regulon repressor / proline dehydrogenase / delta 1-pyrroline-5-carboxylate dehydrogenase: VEA_001017.
- (S)-1-Pyrroline-5-carboxylate <=> L-Glutamate. (S)-1-Pyrroline-5-carboxylate + NADP+ + 2 H2O <=> L-Glutamate + NADPH + H+ (R00708, EC 1.2.1.88). Catalysed by RHH-type transcriptional regulator, proline utilization regulon repressor / proline dehydrogenase / delta 1-pyrroline-5-carboxylate dehydrogenase: VEA_001017.
- L-Alanine <=> Pyruvate. L-Alanine + 2-Oxoglutarate <=> Pyruvate + L-Glutamate (R00258, EC 2.6.1.2). Catalysed by alanine-synthesizing transaminase: VEA_004034.
- Pyruvate => L-Alanine. L-Alanine + NAD+ + H2O <=> Pyruvate + Ammonia + NADH + H+ (R00396, EC 1.4.1.1). Catalysed by alanine dehydrogenase: VEA_003881.
- L-Alanine => Pyruvate. L-Alanine + Glyoxylate <=> Pyruvate + Glycine (R00369, EC 2.6.1.44). Catalysed by alanine-glyoxylate transaminase / serine-glyoxylate transaminase / serine-pyruvate transaminase: VEA_002358.
- L-Aspartate <=> Oxaloacetate. L-Aspartate + 2-Oxoglutarate <=> Oxaloacetate + L-Glutamate (R00355, EC 2.6.1.1). Catalysed by aspartate aminotransferase: VEA_000111.
- L-Aspartate => Oxaloacetate. L-Aspartate + H2O + Oxygen <=> Oxaloacetate + Ammonia + Hydrogen peroxide (R00357, EC 1.4.3.16). Catalysed by L-aspartate oxidase: VEA_002490.
- L-Asparagine => L-Aspartate. L-Asparagine + H2O <=> L-Aspartate + Ammonia (R00485, EC 3.5.1.1). Catalysed by L-asparaginase: VEA_002912, VEA_000646; L-asparaginase / beta-aspartyl-peptidase: VEA_002289.
- L-Aspartate => Fumarate. L-Aspartate <=> Fumarate + Ammonia (R00490, EC 4.3.1.1). Catalysed by aspartate ammonia-lyase: VEA_002214.
- L-Aspartate <=> L-Asparagine. ATP + L-Aspartate + L-Glutamine + H2O <=> AMP + Diphosphate + L-Asparagine + L-Glutamate (R00578, EC 6.3.5.4). Catalysed by asparagine synthase (glutamine-hydrolysing): VEA_004132.
- L-Aspartate => N6-(1,2-Dicarboxyethyl)-AMP. GTP + IMP + L-Aspartate <=> GDP + Orthophosphate + N6-(1,2-Dicarboxyethyl)-AMP (R01135, EC 6.3.4.4). Catalysed by adenylosuccinate synthase: VEA_002264, VEA_000645.
- N6-(1,2-Dicarboxyethyl)-AMP => Fumarate. N6-(1,2-Dicarboxyethyl)-AMP <=> Fumarate + AMP (R01083, EC 4.3.2.2). Catalysed by adenylosuccinate lyase: VEA_003857.
- L-Aspartate => N-Carbamoyl-L-aspartate. Carbamoyl phosphate + L-Aspartate <=> Orthophosphate + N-Carbamoyl-L-aspartate (R01397, EC 2.1.3.2). Catalysed by aspartate carbamoyltransferase catalytic subunit: VEA_002419; aspartate carbamoyltransferase regulatory subunit: VEA_002418.
- L-Aspartate => N-(L-Arginino)succinate. ATP + L-Citrulline + L-Aspartate <=> AMP + Diphosphate + N-(L-Arginino)succinate (R01954, EC 6.3.4.5). Catalysed by argininosuccinate synthase: VEA_002314.
- N-(L-Arginino)succinate => Fumarate. N-(L-Arginino)succinate <=> Fumarate + L-Arginine (R01086, EC 4.3.2.1). Catalysed by argininosuccinate lyase / amino-acid N-acetyltransferase: VEA_002315.

This pathway is Alanine, aspartate and glutamate metabolism - Vibrio antiquarius.
KEGG pathway vex00250
Class: Metabolism > Amino acid metabolism
